Glycerol degradation via glycerol kinase pathway in Xylaria hypoxylon

Class: Polyol metabolism. Proteins placed by automatic annotation (unreviewed entries).

Other members. Genes: E0Z10_g566 (A0A4Z0Z8U4)
